# Lipid metabolism > lipid degradation > triacylglycerol lipase activities

Organism: Zea mays
Source: MapMan bin assignment (PLAZA 5.0)

Lipid metabolism > lipid degradation > triacylglycerol lipase activities > monoacylglycerol lipase (6):
- LOC100191177 (alpha/beta-Hydrolases superfamily protein)
- LOC100191674 (uncharacterized LOC100191674)
- LOC100193405 (alpha/beta-Hydrolases superfamily protein)
- LOC100217066 (alpha/beta-Hydrolases superfamily protein)
- LOC103629314 (caffeoylshikimate esterase)
- LOC103651036 (caffeoylshikimate esterase)

Lipid metabolism > lipid degradation > triacylglycerol lipase activities > diacyl-/triacylglycerol lipase activities (8):
LOC100277743, LOC103636624, LOC109942402, Zm00001eb087040, LOC100282622, LOC100382466, LOC100191333, LOC100273980

Identifier: 5.7.1
Parent bin: Lipid metabolism > lipid degradation
Child terms with annotated genes: Lipid metabolism > lipid degradation > triacylglycerol lipase activities > monoacylglycerol lipase (6); Lipid metabolism > lipid degradation > triacylglycerol lipase activities > diacyl-/triacylglycerol lipase activities (8)
